Peptidoglycan biosynthesis in Cupriavidus agavae

Class: Cell wall biogenesis. Proteins placed by automatic annotation (unreviewed entries).

Member: D-alanine--D-alanine ligase (EC 6.3.2.4). Genes: ddl (EV147_0029, A0A4Q7S3G8)
  2 D-alanine + ATP = D-alanyl-D-alanine + ADP + phosphate + H(+) [RHEA:11224]
Member: UDP-N-acetylmuramate dehydrogenase (EC 1.3.1.98). Genes: murB (EV147_0189, A0A4Q7S4A7)
  UDP-N-acetyl-alpha-D-muramate + NADP(+) = UDP-N-acetyl-3-O-(1-carboxyvinyl)-alpha-D-glucosamine + NADPH + H(+) [RHEA:12248]
Member: glutamate racemase (EC 5.1.1.3). Genes: murI (EV147_0665, A0A4Q7S5L0)
  L-glutamate = D-glutamate [RHEA:12813]
Member: UDP-N-acetylmuramoyl-L-alanine--D-glutamate ligase (EC 6.3.2.9). Genes: murD (EV147_0025, A0A4Q7S5V9)
  UDP-N-acetyl-alpha-D-muramoyl-L-alanine + D-glutamate + ATP = UDP-N-acetyl-alpha-D-muramoyl-L-alanyl-D-glutamate + ADP + phosphate + H(+) [RHEA:16429]
Member: UDP-N-acetylglucosamine 1-carboxyvinyltransferase (EC 2.5.1.7). Genes: murA (EV147_4183, A0A4Q7RIH8)
  phosphoenolpyruvate + UDP-N-acetyl-alpha-D-glucosamine = UDP-N-acetyl-3-O-(1-carboxyvinyl)-alpha-D-glucosamine + phosphate [RHEA:18681]
Member: UDP-N-acetylmuramate--L-alanine ligase (EC 6.3.2.8). Genes: murC (EV147_0028, A0A4Q7S3S4)
  UDP-N-acetyl-alpha-D-muramate + L-alanine + ATP = UDP-N-acetyl-alpha-D-muramoyl-L-alanine + ADP + phosphate + H(+) [RHEA:23372]
Member: UDP-N-acetylmuramoyl-L-alanyl-D-glutamate--2,6-diaminopimelate ligase (EC 6.3.2.13). Genes: murE (EV147_0022, A0A4Q7S584)
  UDP-N-acetyl-alpha-D-muramoyl-L-alanyl-D-glutamate + meso-2,6-diaminopimelate + ATP = UDP-N-acetyl-alpha-D-muramoyl-L-alanyl-gamma-D-glutamyl-meso-2,6-diaminopimelate + ADP + phosphate + H(+) [RHEA:23676]
Member: peptidoglycan glycosyltransferase (EC 2.4.99.28). Genes: EV147_4206 (A0A4Q7RJY8), EV147_3639 (A0A4Q7RU33), EV147_2818 (A0A4Q7RWR4), mrdB (EV147_2982, A0A4Q7RXA2), EV147_2635 (A0A4Q7S2J7), ftsW (EV147_0026, A0A4Q7S3I1), mtgA (EV147_0101, A0A4Q7S3W6)
  [GlcNAc-(1->4)-Mur2Ac(oyl-L-Ala-gamma-D-Glu-L-Lys-D-Ala-D-Ala)](n)-di-trans,octa-cis-undecaprenyl diphosphate + beta-D-GlcNAc-(1->4)-Mur2Ac(oyl-L-Ala-gamma-D-Glu-L-Lys-D-Ala-D-Ala)-di-trans,octa-cis-undecaprenyl diphosphate = [GlcNAc-(1->4)-Mur2Ac(oyl-L-Ala-gamma-D-Glu-L-Lys-D-Ala-D-Ala)](n+1)-di-trans,octa-cis-undecaprenyl diphosphate + di-trans,octa-cis-undecaprenyl diphosphate + H(+) [RHEA:23708]
Member: UDP-N-acetylmuramoyl-tripeptide--D-alanyl-D-alanine ligase (EC 6.3.2.10). Genes: murF (EV147_0023, A0A4Q7S5R0)
  D-alanyl-D-alanine + UDP-N-acetyl-alpha-D-muramoyl-L-alanyl-gamma-D-glutamyl-meso-2,6-diaminopimelate + ATP = UDP-N-acetyl-alpha-D-muramoyl-L-alanyl-gamma-D-glutamyl-meso-2,6-diaminopimeloyl-D-alanyl-D-alanine + ADP + phosphate + H(+) [RHEA:28374]
Member: phospho-N-acetylmuramoyl-pentapeptide-transferase (EC 2.7.8.13). Genes: mraY (EV147_0024, A0A4V2FHP9)
  UDP-N-acetyl-alpha-D-muramoyl-L-alanyl-gamma-D-glutamyl-meso-2,6-diaminopimeloyl-D-alanyl-D-alanine + di-trans,octa-cis-undecaprenyl phosphate = di-trans,octa-cis-undecaprenyl diphospho-N-acetyl-alpha-D-muramoyl-L-alanyl-D-glutamyl-meso-2,6-diaminopimeloyl-D-alanyl-D-alanine + UMP [RHEA:28386]
Member: undecaprenyldiphospho-muramoylpentapeptide beta-N-acetylglucosaminyltransferase (EC 2.4.1.227). Genes: murG (EV147_0027, A0A4Q7S6S6)
  di-trans,octa-cis-undecaprenyl diphospho-N-acetyl-alpha-D-muramoyl-L-alanyl-D-glutamyl-meso-2,6-diaminopimeloyl-D-alanyl-D-alanine + UDP-N-acetyl-alpha-D-glucosamine = di-trans,octa-cis-undecaprenyl diphospho-[N-acetyl-alpha-D-glucosaminyl-(1->4)]-N-acetyl-alpha-D-muramoyl-L-alanyl-D-glutamyl-meso-2,6-diaminopimeloyl-D-alanyl-D-alanine + UDP + H(+) [RHEA:31227]
Other members. Genes: EV147_2298 (A0A4Q7RZ03), EV147_3163 (A0A4Q7S058), mrdA (EV147_2981, A0A4Q7S0J2), ftsI (EV147_0021, A0A4Q7S3G2), murJ (EV147_0184, A0A4Q7S663)
